Organism: Cyprinodon variegatus. Proteins placed by automatic annotation (unreviewed entries).

Member: purine-nucleoside phosphorylase (EC 2.4.2.1). Genes: ENSCVAG00000003423.1 (A0A3Q2CBQ8), ENSCVAG00000018771.1 (A0A3Q2DAK5)
  guanosine + phosphate = alpha-D-ribose 1-phosphate + guanine [RHEA:13233]
  inosine + phosphate = alpha-D-ribose 1-phosphate + hypoxanthine [RHEA:27646]
  2'-deoxyguanosine + phosphate = 2-deoxy-alpha-D-ribose 1-phosphate + guanine [RHEA:27738]
  2'-deoxyinosine + phosphate = 2-deoxy-alpha-D-ribose 1-phosphate + hypoxanthine [RHEA:27750]
Member: purine-nucleoside phosphorylase (EC 2.4.2.1). Genes: ENSCVAG00000003025.1 (A0A3Q2CAT7), ENSCVAG00000021664.1 (A0A3Q2G5L4)
  inosine + phosphate = alpha-D-ribose 1-phosphate + hypoxanthine [RHEA:27646]
  guanosine + phosphate = alpha-D-ribose 1-phosphate + guanine [RHEA:13233]
  2'-deoxyguanosine + phosphate = 2-deoxy-alpha-D-ribose 1-phosphate + guanine [RHEA:27738]
  2'-deoxyinosine + phosphate = 2-deoxy-alpha-D-ribose 1-phosphate + hypoxanthine [RHEA:27750]
Member: purine-nucleoside phosphorylase (EC 2.4.2.1). Genes: ENSCVAG00000006496.1 (A0A3Q2CIW5)
  inosine + phosphate = alpha-D-ribose 1-phosphate + hypoxanthine [RHEA:27646]
  guanosine + phosphate = alpha-D-ribose 1-phosphate + guanine [RHEA:13233]
  2'-deoxyinosine + phosphate = 2-deoxy-alpha-D-ribose 1-phosphate + hypoxanthine [RHEA:27750]
  2'-deoxyguanosine + phosphate = 2-deoxy-alpha-D-ribose 1-phosphate + guanine [RHEA:27738]

Pathway: purine nucleoside salvage (purine metabolism) in Cyprinodon variegatus.
